Organism: Olea europaea
Source: MapMan bin assignment (PLAZA 5.0)

Genes assigned to this bin (2):
- Oeu005478.2
- Oeu039418.1

MapMan bin: Protein biosynthesis > ribosome biogenesis > large ribosomal subunit (LSU) > LSU processome > 60S ribosomal subunit cytoplasmic maturation > maturation factor (OLI2)
Identifier: 17.1.2.2.3.6
Parent bin: Protein biosynthesis > ribosome biogenesis > large ribosomal subunit (LSU) > LSU processome > 60S ribosomal subunit cytoplasmic maturation
